A KEGG organism pathway
Organism: Acinetobacter lactucae (Prokaryotes > Bacteria > other Gammaproteobacteria > Acinetobacter)
Derived from the reference map by orthology, which does not show that the pathway is active here.

## Reactions
  Adipyl-CoA => 5-Carboxy-2-pentenoyl-CoA. Adipyl-CoA + FAD <=> 5-Carboxy-2-pentenoyl-CoA + FADH2 (R06943, EC 1.3.99.-). Catalysed by acyl-CoA dehydrogenase: OTEC02_08665, OTEC02_11395, OTEC02_11450.
  5-Carboxy-2-pentenoyl-CoA => (3S)-3-Hydroxyadipyl-CoA. 5-Carboxy-2-pentenoyl-CoA + H2O <=> (3S)-3-Hydroxyadipyl-CoA (R06942, EC 4.2.1.17). Catalysed by enoyl-CoA hydratase: OTEC02_11400, OTEC02_11715, OTEC02_18180; 3-hydroxyacyl-CoA dehydrogenase / enoyl-CoA hydratase / 3-hydroxybutyryl-CoA epimerase: OTEC02_03160; 3-hydroxyacyl-CoA dehydrogenase / enoyl-CoA hydratase / 3-hydroxybutyryl-CoA epimerase / enoyl-CoA isomerase: OTEC02_17245.
  (3S)-3-Hydroxyadipyl-CoA => 3-Oxoadipyl-CoA. (3S)-3-Hydroxyadipyl-CoA + NAD+ <=> 3-Oxoadipyl-CoA + NADH + H+ (R06941, EC 1.1.1.35). Catalysed by 3-hydroxyacyl-CoA dehydrogenase / enoyl-CoA hydratase / 3-hydroxybutyryl-CoA epimerase: OTEC02_03160; 3-hydroxyacyl-CoA dehydrogenase / enoyl-CoA hydratase / 3-hydroxybutyryl-CoA epimerase / enoyl-CoA isomerase: OTEC02_17245.
  Cyclohexane => Cyclohexanol. Cyclohexane + Oxygen + NADH + H+ <=> Cyclohexanol + NAD+ + H2O (R06945, EC 1.14.15.3). Catalysed by alkane 1-monooxygenase: OTEC02_10020.

The pathway described above: Caprolactam degradation - Acinetobacter lactucae
KEGG pathway alc00930
Class: Metabolism > Xenobiotics biodegradation and metabolism
